A KEGG organism pathway
Organism: Fusobacterium hominis (Prokaryotes > Bacteria > Fusobacteriota > Fusobacterium)
Derived from the reference map by orthology, which does not show that the pathway is active here.

Genes:
  H9Q81_06075: DNA polymerase III subunit alpha [K02337; EC 2.7.7.7]
  H9Q81_03920: PolC-type DNA polymerase III [K03763; EC 2.7.7.7]
  dnaX (H9Q81_01895): DNA polymerase III subunit gamma/tau [K02343; EC 2.7.7.7]
  H9Q81_08275: ATPase [K02341; EC 2.7.7.7]
  dnaN (H9Q81_01075): DNA polymerase III subunit beta [K02338; EC 2.7.7.7]
  dnaN (H9Q81_01825): DNA polymerase III subunit beta [K02338; EC 2.7.7.7]
  dnaB (H9Q81_01880): replicative DNA helicase [K02314; EC 5.6.2.3]
  H9Q81_08680: DNA primase [K02316; EC 2.7.7.101]
  H9Q81_02815: single-stranded DNA-binding protein [K03111]
  H9Q81_09890: ribonuclease HII [K03470; EC 3.1.26.4]
  ligA (H9Q81_00215): NAD-dependent DNA ligase LigA [K01972; EC 6.5.1.2]

The pathway described above: DNA replication - Fusobacterium hominis
KEGG pathway fho03030
Class: Genetic Information Processing > Replication and repair

A complex network of interacting proteins and enzymes is required for DNA replication. Generally, DNA replication follows a multistep enzymatic pathway. At the DNA replication fork, a DNA helicase (DnaB or MCM complex) precedes the DNA synthetic machinery and unwinds the duplex parental DNA in cooperation with the SSB or RPA. On the leading strand, replication occurs continuously in a 5 to 3 direction, whereas on the lagging strand, DNA replication occurs discontinuously by synthesis and joining of short Okazaki fragments. In prokaryotes, the leading strand replication apparatus consists of a DNA polymerase (pol III core), a sliding clamp (beta), and a clamp loader (gamma delta complex). The DNA primase (DnaG) is needed to form RNA primers. Normally, during replication of the lagging-strand DNA template, an RNA primer is removed either by an RNase H or by the 5 to 3 exonuclease activity of DNA pol I, and the DNA ligase joins the Okazaki fragments. In eukaryotes, three DNA polymerases (alpha, delta, and epsilon) have been identified. DNA primase forms a permanent complex with DNA polymerase alpha. PCNA and RFC function as a clamp and a clamp loader. FEN 1 and RNase H1 remove the RNA from the Okazaki fragments and DNA ligase I joins the DNA.
